L-lysine biosynthesis via DAP pathway in Roseovarius nubinhibens ISM

Class: Amino-acid biosynthesis. Proteins placed by automatic annotation (unreviewed entries).

Sub-pathway: (S)-tetrahydrodipicolinate from L-aspartate
Step 1 of 4: aspartate kinase (EC 2.7.2.4). Genes: ISM_01375 (A3SHR7)
  L-aspartate + ATP = 4-phospho-L-aspartate + ADP [RHEA:23776]
Step 2 of 4: aspartate-semialdehyde dehydrogenase (EC 1.2.1.11). Genes: asd (ISM_02370, A3SIB6)
  L-aspartate 4-semialdehyde + phosphate + NADP(+) = 4-phospho-L-aspartate + NADPH + H(+) [RHEA:24284]
Step 3 of 4: 4-hydroxy-tetrahydrodipicolinate synthase (EC 4.3.3.7). Genes: dapA (ISM_02305, A3SIA3)
  L-aspartate 4-semialdehyde + pyruvate = (2S,4S)-4-hydroxy-2,3,4,5-tetrahydrodipicolinate + H2O + H(+) [RHEA:34171]
Step 4 of 4: 4-hydroxy-tetrahydrodipicolinate reductase (EC 1.17.1.8). Genes: dapB (ISM_06420, A3SKM6)
  (S)-2,3,4,5-tetrahydrodipicolinate + NADP(+) + H2O = (2S,4S)-4-hydroxy-2,3,4,5-tetrahydrodipicolinate + NADPH + H(+) [RHEA:35331]
  (S)-2,3,4,5-tetrahydrodipicolinate + NAD(+) + H2O = (2S,4S)-4-hydroxy-2,3,4,5-tetrahydrodipicolinate + NADH + H(+) [RHEA:35323]

Sub-pathway: LL-2,6-diaminopimelate from (S)-tetrahydrodipicolinate (succinylase route)
Step 1 of 3: 2,3,4,5-tetrahydropyridine-2,6-dicarboxylate N-succinyltransferase (EC 2.3.1.117). Genes: dapD (ISM_02195, A3SI81)
  (S)-2,3,4,5-tetrahydrodipicolinate + succinyl-CoA + H2O = (S)-2-succinylamino-6-oxoheptanedioate + CoA [RHEA:17325]
Step 3 of 3: succinyl-diaminopimelate desuccinylase (EC 3.5.1.18). Genes: dapE (ISM_02170, A3SI76)
  N-succinyl-(2S,6S)-2,6-diaminopimelate + H2O = (2S,6S)-2,6-diaminopimelate + succinate [RHEA:22608]

Sub-pathway: DL-2,6-diaminopimelate from LL-2,6-diaminopimelate
Step 1 of 1: diaminopimelate epimerase (EC 5.1.1.7). Genes: dapF (ISM_02695, A3SII1)
  (2S,6S)-2,6-diaminopimelate = meso-2,6-diaminopimelate [RHEA:15393]

Sub-pathway: L-lysine from DL-2,6-diaminopimelate
Step 1 of 1: diaminopimelate decarboxylase (EC 4.1.1.20). Genes: lysA (ISM_08620, A3SLW6)
  meso-2,6-diaminopimelate + H(+) = L-lysine + CO2 [RHEA:15101]
